AMP biosynthesis via salvage pathway in Anopheles melas

Class: Purine metabolism. Proteins placed by automatic annotation (unreviewed entries).

Sub-pathway: AMP from adenine
Step 1 of 1: adenine phosphoribosyltransferase (EC 2.4.2.7). Genes: AMEC002918 (A0A182TII2)
  AMP + diphosphate = 5-phospho-alpha-D-ribose 1-diphosphate + adenine [RHEA:16609]

Sub-pathway: AMP from adenosine
Step 1 of 1: adenosine kinase (EC 2.7.1.20). Genes: AMEC014726 (A0A182U6C2), AMEC019067 (A0A182UER5)
  adenosine + ATP = AMP + ADP + H(+) [RHEA:20824]
